Carbon fixation in photosynthetic organisms - Cronobacter condimenti
KEGG pathway ccon00710
Organism: Cronobacter condimenti (Prokaryotes > Bacteria > Enterobacteria > Cronobacter)
Genes are placed on KEGG's reference pathway by orthology. The organism may not use every step.
Class: Metabolism > Energy metabolism

[CAM (Crassulacean acid metabolism), dark (module M00168, complete in this genome)]
1. Phosphoenolpyruvate + CO2 => Oxaloacetate. Orthophosphate + Oxaloacetate <=> H2O + Phosphoenolpyruvate + CO2 (R00345, EC 4.1.1.31). Catalysed by phosphoenolpyruvate carboxylase: AFK62_01090.
2. Oxaloacetate => (S)-Malate. (S)-Malate + NAD+ <=> Oxaloacetate + NADH + H+ (R00342, EC 1.1.1.37). Catalysed by malate dehydrogenase: AFK62_02010.

[Reductive pentose phosphate cycle (Calvin cycle) (module M00165, partly present)]
1. CO2 + D-Ribulose 1,5-bisphosphate => 3-Phospho-D-glycerate. Reaction R00024. No gene is listed for this step.
2. 3-Phospho-D-glycerate => 3-Phospho-D-glyceroyl phosphate. ATP + 3-Phospho-D-glycerate <=> ADP + 3-Phospho-D-glyceroyl phosphate (R01512, EC 2.7.2.3). Catalysed by phosphoglycerate kinase: AFK62_16255.
3. 3-Phospho-D-glyceroyl phosphate => D-Glyceraldehyde 3-phosphate. D-Glyceraldehyde 3-phosphate + Orthophosphate + NAD+ <=> 3-Phospho-D-glyceroyl phosphate + NADH + H+ (R01061, EC 1.2.1.12). Catalysed by glyceraldehyde 3-phosphate dehydrogenase (phosphorylating): AFK62_04475, AFK62_08235.
4. D-Glyceraldehyde 3-phosphate <=> Glycerone phosphate (R01015, EC 5.3.1.1). Catalysed by triosephosphate isomerase (TIM): AFK62_00765.
5. D-Glyceraldehyde 3-phosphate + Glycerone phosphate => D-Fructose 1,6-bisphosphate. D-Fructose 1,6-bisphosphate <=> Glycerone phosphate + D-Glyceraldehyde 3-phosphate (R01068, EC 4.1.2.13). Catalysed by fructose-bisphosphate aldolase, class II: AFK62_16250; fructose-bisphosphate aldolase, class I: AFK62_12745.
6. D-Fructose 1,6-bisphosphate => D-Fructose 6-phosphate. D-Fructose 1,6-bisphosphate + H2O <=> D-Fructose 6-phosphate + Orthophosphate (R00762, EC 3.1.3.11). Catalysed by fructose-1,6-bisphosphatase II: AFK62_00785; fructose-1,6-bisphosphatase I: AFK62_17200.
7. D-Fructose 6-phosphate + D-Glyceraldehyde 3-phosphate <=> D-Erythrose 4-phosphate + D-Xylulose 5-phosphate (R01067, EC 2.2.1.1). Catalysed by transketolase: AFK62_12015, AFK62_12020, AFK62_14520, AFK62_16270.
8. D-Erythrose 4-phosphate + Glycerone phosphate => Sedoheptulose 1,7-bisphosphate. Sedoheptulose 1,7-bisphosphate <=> Glycerone phosphate + D-Erythrose 4-phosphate (R01829, EC 4.1.2.13). Catalysed by fructose-bisphosphate aldolase, class II: AFK62_16250; fructose-bisphosphate aldolase, class I: AFK62_12745.
9. From the product of step 7: D-Erythrose 4-phosphate + D-Fructose 6-phosphate => Sedoheptulose 7-phosphate + D-Glyceraldehyde 3-phosphate. Sedoheptulose 7-phosphate + D-Glyceraldehyde 3-phosphate <=> D-Erythrose 4-phosphate + D-Fructose 6-phosphate (R08575, EC 2.2.1.2). Catalysed by transaldolase: AFK62_03300, AFK62_14515.
10. From the product of step 8: Sedoheptulose 1,7-bisphosphate => Sedoheptulose 7-phosphate. Reaction R01845. No gene is listed for this step.
11. Sedoheptulose 7-phosphate + D-Glyceraldehyde 3-phosphate <=> D-Ribose 5-phosphate + D-Xylulose 5-phosphate (R01641, EC 2.2.1.1). Catalysed by transketolase: AFK62_12015, AFK62_12020, AFK62_14520, AFK62_16270.
12. D-Ribose 5-phosphate <=> D-Ribulose 5-phosphate (R01056, EC 5.3.1.6). Catalysed by ribose 5-phosphate isomerase A: AFK62_16225.
13. From the product of step 11: D-Xylulose 5-phosphate => D-Ribulose 5-phosphate. D-Ribulose 5-phosphate <=> D-Xylulose 5-phosphate (R01529, EC 5.1.3.1). Catalysed by ribulose-phosphate 3-epimerase: AFK62_18505.
14. D-Ribulose 5-phosphate => D-Ribulose 1,5-bisphosphate. ATP + D-Ribulose 5-phosphate <=> ADP + D-Ribulose 1,5-bisphosphate (R01523, EC 2.7.1.19). Catalysed by phosphoribulokinase: AFK62_18405.

[Further reactions]
  Oxaloacetate => Phosphoenolpyruvate. ATP + Oxaloacetate <=> ADP + Phosphoenolpyruvate + CO2 (R00341, EC 4.1.1.49). Catalysed by phosphoenolpyruvate carboxykinase (ATP): AFK62_18590.
  (S)-Malate <=> Pyruvate + CO2. (S)-Malate + NADP+ <=> Pyruvate + CO2 + NADPH + H+ (R00216, EC 1.1.1.40). Catalysed by malate dehydrogenase (oxaloacetate-decarboxylating)(NADP+): AFK62_14510.

[Modules complete in this genome]
  CAM (Crassulacean acid metabolism), dark (M00168)
